One subsystem of EMBL GEMs Natronohydrobacter thiooxidans AH01, a genome-scale metabolic model of Natronohydrobacter thiooxidans AH01: 11 reactions and 11 genes.
The model file names no subsystems; reactions are grouped by the subsystem or pathway that their identifiers have in BiGG, VMH, KEGG or MetaCyc, so a group may be only a fragment of its pathway.

1. 3-deoxy -D-manno-octulosonic -acid 8-phosphate synthase, EC 2.5.1.55
   D-Arabinose 5-phosphate + H2O + Phosphoenolpyruvate → 3-Deoxy-D-manno-octulosonate 8-phosphate + Phosphate  (cytosol)
   Genes: WP_084657478.1

2. 3-deoxy-manno-octulosonate-8-phosphatase, EC 3.1.3.45
   H2O + 3-Deoxy-D-manno-octulosonate 8-phosphate → 3-Deoxy-D-manno-2-octulosonate + Phosphate  (cytosol)

3. 3-deoxy-manno-octulosonate cytidylyltransferase, EC 2.7.7.38
   CTP + 3-Deoxy-D-manno-2-octulosonate → CMP-3-deoxy-D-manno-octulosonate + Diphosphate  (cytosol)
   Genes: WP_071796003.1

4. 3-deoxy-D-manno-octulosonic acid transferase, EC 2.4.99.12
   CMP-3-deoxy-D-manno-octulosonate + 2,3,2'3'-Tetrakis(beta-hydroxymyristoyl)-D-glucosaminyl-1,6-beta-D-glucosamine 1,4'-bisphosphate → CMP + H+ + KDO-lipid IV(A)  (cytosol)
   Genes: WP_071798519.1 or WP_084657675.1 or WP_084657722.1

5. 3-deoxy-D-manno-octulosonic acid transferase, EC 2.4.99.13
   CMP-3-deoxy-D-manno-octulosonate + KDO-lipid IV(A) → CMP + H+ + KDO(2)-lipid IV(A)  (cytosol)
   Genes: WP_071798519.1 or WP_084657675.1 or WP_084657722.1

6. UDP-N-acetylglucosamine acyltransferase, EC 2.3.1.129
   (R)-3-Hydroxytetradecanoyl-[acyl-carrier protein] + UDP-N-acetyl-D-glucosamine ⇌ Acyl carrier protein + UDP-3-O-(3-hydroxytetradecanoyl)-N-acetylglucosamine  (cytosol)
   Genes: WP_071799225.1 or (WP_071480778.1 and WP_071799225.1)

7. UDP-3-O-acetylglucosamine deacetylase, EC 3.5.1.108
   H2O + UDP-3-O-(3-hydroxytetradecanoyl)-N-acetylglucosamine → Acetate + UDP-3-O-(3-hydroxytetradecanoyl)-D-glucosamine  (cytosol)
   Genes: WP_071797937.1

8. UDP-3-O-(3-hydroxymyristoyl)glucosamine acyltransferase, EC 2.3.1.191
   (R)-3-Hydroxytetradecanoyl-[acyl-carrier protein] + UDP-3-O-(3-hydroxytetradecanoyl)-D-glucosamine → Acyl carrier protein + H+ + UDP-2,3-bis(3-hydroxytetradecanoyl)glucosamine  (cytosol)
   Genes: WP_071798905.1

9. Lipid A disaccaride synthase, EC 2.4.1.182
   2,3-Bis(3-hydroxytetradecanoyl)-beta-D-glucosaminyl 1-phosphate + UDP-2,3-bis(3-hydroxytetradecanoyl)glucosamine → H+ + Lipid A Disaccharide + UDP  (cytosol)
   Genes: WP_071798277.1

10. Tetraacyldisaccharide 4'kinase, EC 2.7.1.130
   ATP + Lipid A Disaccharide → ADP + H+ + 2,3,2'3'-Tetrakis(beta-hydroxymyristoyl)-D-glucosaminyl-1,6-beta-D-glucosamine 1,4'-bisphosphate  (cytosol)
   Genes: WP_071799242.1

11. UDP-sugar hydrolase, EC 3.6.1.54
   H2O + UDP-2,3-bis(3-hydroxytetradecanoyl)glucosamine → 2 H+ + 2,3-Bis(3-hydroxytetradecanoyl)-beta-D-glucosaminyl 1-phosphate + UMP  (cytosol)

Subsystem: Lipopolysaccharide Biosynthesis / Recycling